Urea degradation in Dyadobacter jiangsuensis

Class: Nitrogen metabolism. Proteins placed by automatic annotation (unreviewed entries).

Sub-pathway: CO(2) and NH(3) from urea (urease route)
Step 1 of 1: urease (EC 3.5.1.5). Genes: ureC (CLV60_101193, A0A2P8GIM2), ureA (CLV60_101191, A0A2P8GIM3), ureB (CLV60_101192, A0A2P8GIN3)
  urea + 2 H2O + H(+) = hydrogencarbonate + 2 NH4(+) [RHEA:20557]
